2447885.3 (emmamglass/ProbioticsAndWomensHealth): Butanoate metabolism
Organism: Bacteroides faecalis
5 reactions and 4 genes.
The model file names no subsystems; reactions are grouped by the subsystem or pathway that their identifiers have in BiGG, VMH, KEGG or MetaCyc, so a group may be only a fragment of its pathway.
Gene identifiers with a prefix, such as gtl:EP073_02575, appear to be sequence matches in KEGG and can belong to other species.

- Butanal + NADH + H+ <-> n-Butanol + NAD in the cytosol. rxn02527 (EC 1.1.1.-), encoded by gtl:EP073_02575.
- NADPH + H+ + Butanal <-> NADP + n-Butanol in the cytosol. ENZRXN-201-RXN (EC 1.1.1.-), encoded by gtl:EP073_02575.
- Butyrate + ATP <-> Butanoylphosphate + ADP in the cytosol. Atp:Butanoate 1-Phosphotransferase (EC 2.7.2.7), encoded by bcac:CGC64_01355.
- Phosphate + Butyryl-CoA <-> Butanoylphosphate + CoA in the cytosol. Butanoyl-Coa:Phosphate Butanoyltransferase (EC 2.3.1.19), encoded by bth:BT_2551.
- (S)-2-Hydroxyglutarate + Acetyl-CoA <-> 2-Hydroxyglutaryl-CoA + Acetate in the cytosol. (E)-Glutaconate CoA-transferase (EC 2.8.3.12), encoded by acou:A5CBH24_21700.

Genes: gtl:EP073_02575, bcac:CGC64_01355, acou:A5CBH24_21700, bth:BT_2551